A KEGG organism pathway
Organism: Pseudomonas juntendi (Prokaryotes > Bacteria > other Gammaproteobacteria > Pseudomonas)
The steps and any description are KEGG's general ones. This genome's genes are matched to them by orthology.

[Interactions and regulation (reference wiring, genes placed by orthology)]
- L1P09_19060 [oprD] activates beta-Lactam antibiotics.
- beta-Lactam antibiotics inhibits L1P09_23645 [mrcA], mrdA, L1P09_20640 [ftsI] and the complex of ttgB/L1P09_13950 [acrB]/L1P09_20455 [acrB] + ttgA/L1P09_13945 [acrA]/L1P09_20450 [acrA] + L1P09_06285 [tolC] group (L1P09_06285 [tolC], L1P09_22810 [tolC], L1P09_10525 [oprM], L1P09_16565 [oprM], L1P09_16660 [oprM], L1P09_20210 [oprM], L1P09_20965 [oprM]).
- beta-Lactam antibiotics indirectly activates L1P09_20520 [ampG].
- L1P09_20520 [ampG] indirectly activates nagZ.
- L1P09_11685 [ampC] inhibits beta-Lactam antibiotics.
- L1P09_12685 [blaCARB-1] group (L1P09_12685 [blaCARB-1], L1P09_25435 [blaCARB-1], L1P09_08600 [penP], L1P09_08625 [penP]) inhibits beta-Lactam antibiotics.
- L1P09_25500 [blaIMP]/L1P09_08610 [blaNDM] inhibits beta-Lactam antibiotics.

[Genes]
- L1P09_19060: OprD family porin [K18093; EC 3.4.21.-]
- L1P09_20520: AmpG family muropeptide MFS transporter [K08218]
- nagZ (L1P09_07925): beta-N-acetylhexosaminidase [K01207; EC 3.2.1.52]
- L1P09_11685: beta-lactamase [K01467; EC 3.5.2.6]
- L1P09_08600: class A extended-spectrum beta-lactamase PME-1 [K17836; EC 3.5.2.6]
- L1P09_08625: class A extended-spectrum beta-lactamase PME-1 [K17836; EC 3.5.2.6]
- L1P09_13945: efflux RND transporter periplasmic adaptor subunit [K03585]
- ttgA (L1P09_20200): toluene efflux RND transporter periplasmic adaptor subunit TtgA [K03585]
- L1P09_20450: efflux RND transporter periplasmic adaptor subunit [K03585]
- L1P09_13950: multidrug efflux RND transporter permease subunit [K18138]
- ttgB (L1P09_20205): multidrug efflux RND transporter permease subunit TtgB [K18138]
- L1P09_20455: multidrug efflux RND transporter permease subunit [K18138]
- L1P09_10525: efflux transporter outer membrane subunit [K18139]
- L1P09_16565: efflux transporter outer membrane subunit [K18139]
- L1P09_16660: efflux transporter outer membrane subunit [K18139]
- L1P09_20210: AdeC/AdeK/OprM family multidrug efflux complex outer membrane factor [K18139]
- L1P09_20965: efflux transporter outer membrane subunit [K18139]
- L1P09_06285: TolC family outer membrane protein [K12340]
- L1P09_22810: TolC family outer membrane protein [K12340]
- L1P09_23645: penicillin-binding protein 1A [K05366; EC 2.4.99.28, 3.4.16.4]
- mrdA (L1P09_14560): penicillin-binding protein 2 [K05515; EC 3.4.16.4]
- mrdA (L1P09_22195): penicillin-binding protein 2 [K05515; EC 3.4.16.4]
- L1P09_20640: penicillin-binding protein 2 [K03587; EC 3.4.16.4]
- L1P09_12685: PSE family carbenicillin-hydrolyzing class A beta-lactamase CARB-2 [K18795; EC 3.5.2.6]
- L1P09_25435: PSE family carbenicillin-hydrolyzing class A beta-lactamase CARB-2 [K18795; EC 3.5.2.6]
- L1P09_25500: subclass B1 metallo-beta-lactamase IMP-15 [K18782; EC 3.5.2.6]
- L1P09_08610: subclass B1 metallo-beta-lactamase NDM-1 [K18780; EC 3.5.2.6]

The pathway described above: beta-Lactam resistance - Pseudomonas juntendi
KEGG pathway pju01501
Class: Human Diseases > Drug resistance: antimicrobial

The beta-lactam antibiotics are the most widely used group of antibiotics, which exert their effect by interfering with the structural crosslinking of peptidoglycans in bacterial cell walls. Over the past decades, a rapid increase in the number of beta-lactam-resistant clinical isolates is observed. Bacterial resistance to beta-lactam antibiotics can be achieved by any of the following strategies: producing inactivating enzymes called beta-lactamases, altering the beta-lactam targets of penicillin-binding proteins (PBPs), reducing transport of beta-lactams into the periplasmic space via changes in porins, and using the mechanisms for exclusion of beta-lactams by way of efflux pumps. Resistance may result from intrinsic properties of organisms, through gene mutations, and through plasmid- and transposon-specified genes.

[Modules complete in this genome]
- Carbapenem resistance (M00851)
